Organism: Actinidia chinensis
Source: MapMan bin assignment (PLAZA 5.0)

Genes assigned to this bin (1):
- Actinidia23142

MapMan bin: Protein homeostasis > ubiquitin-proteasome system > ubiquitin-fold protein deconjugation > ubiquitin deconjugation > UCH deubiquitinase activities > deubiquitinase (UCH1/2)
Identifier: 19.2.3.1.3.1
Parent bin: Protein homeostasis > ubiquitin-proteasome system > ubiquitin-fold protein deconjugation > ubiquitin deconjugation > UCH deubiquitinase activities
